Organism: Sphaerimonospora thailandensis. Proteins placed by automatic annotation (unreviewed entries).

Sub-pathway: L-kynurenine from L-tryptophan
Step 1 of 2: tryptophan 2,3-dioxygenase (EC 1.13.11.11). Genes: kynA_1 (Mth01_00490, A0A8J3R267), kynA_3 (Mth01_19270, A0A8J3R7W6), kynA_4 (Mth01_46120, A0A8J3RCU3)
  L-tryptophan + O2 = N-formyl-L-kynurenine [RHEA:24536]

Pathway: L-tryptophan degradation via kynurenine pathway (amino-acid degradation) in Sphaerimonospora thailandensis.
